Organism: Loktanella atrilutea. Proteins placed by automatic annotation (unreviewed entries).

Sub-pathway: phosphatidylglycerol from CDP-diacylglycerol
Step 2 of 2: phosphatidylglycerophosphatase (EC 3.1.3.27). Genes: SAMN05444339_101451 (A0A1M4TQQ6)
  a 1,2-diacyl-sn-glycero-3-phospho-(1'-sn-glycero-3'-phosphate) + H2O = a 1,2-diacyl-sn-glycero-3-phospho-(1'-sn-glycerol) + phosphate [RHEA:33751]

Pathway: phosphatidylglycerol biosynthesis (phospholipid metabolism) in Loktanella atrilutea.
